Organism: Flavobacterium chilense. Proteins placed by automatic annotation (unreviewed entries).

Sub-pathway: phenylpyruvate from prephenate
Step 1 of 1: prephenate dehydratase (EC 4.2.1.51). Genes: SAMN05444484_102845 (A0A1M7E3E8)
  prephenate + H(+) = 3-phenylpyruvate + CO2 + H2O [RHEA:21648]

Pathway: L-phenylalanine biosynthesis (amino-acid biosynthesis) in Flavobacterium chilense.
